Organism: Fluviispira sanaruensis. Proteins placed by automatic annotation (unreviewed entries).

Sub-pathway: chorismate from D-erythrose 4-phosphate and phosphoenolpyruvate
Step 3 of 7: 3-dehydroquinate dehydratase (EC 4.2.1.10). Genes: aroQ (JCM31447_314400, A0A4P2VKF2)
  3-dehydroquinate = 3-dehydroshikimate + H2O [RHEA:21096]
Step 5 of 7: shikimate kinase (EC 2.7.1.71). Genes: aroK (JCM31447_09580, A0A4V0P2A2)
  shikimate + ATP = 3-phosphoshikimate + ADP + H(+) [RHEA:13121]
Step 6 of 7: 3-phosphoshikimate 1-carboxyvinyltransferase (EC 2.5.1.19). Genes: aroA (JCM31447_15810, A0A4P2VKK3)
  3-phosphoshikimate + phosphoenolpyruvate = 5-O-(1-carboxyvinyl)-3-phosphoshikimate + phosphate [RHEA:21256]
Step 7 of 7: chorismate synthase (EC 4.2.3.5). Genes: aroC (JCM31447_15800, A0A4V0P2G4)
  5-O-(1-carboxyvinyl)-3-phosphoshikimate = chorismate + phosphate [RHEA:21020]

Pathway: chorismate biosynthesis (metabolic intermediate biosynthesis) in Fluviispira sanaruensis.
